2795027.4 (emmamglass/ProbioticsAndWomensHealth): genome-scale metabolic model of Capnocytophaga periodontitidis
File 2795027.4.sbml in the GitHub repository emmamglass/ProbioticsAndWomensHealth.

The model has 939 reactions, 1005 metabolites and 663 genes. Metabolites by compartment: cytosol 961, extracellular 44.
The model file names no subsystems; reactions are grouped by the subsystem or pathway that their identifiers have in BiGG, VMH, KEGG or MetaCyc, so a group may be only a fragment of its pathway.

Subsystems (reactions, genes):
- Reactions with no subsystem: 91, 98
- Purine metabolism: 71, 59
- Pyrimidine metabolism: 60, 46
- Exchange and demand reactions: 45, 0
- Fatty acid biosynthesis: 43, 30
- Transport: 38, 0
- Amino sugar and nucleotide sugar metabolism: 25, 30
- Glycolysis / Gluconeogenesis: 22, 25
- Ubiquinone and other terpenoid-quinone biosynthesis: 22, 26
- Glycine, serine and threonine metabolism: 21, 22
- Glycerophospholipid metabolism: 21, 14
- Cysteine and methionine metabolism: 20, 21
- Phenylalanine, tyrosine and tryptophan biosynthesis: 18, 21
- Porphyrin and chlorophyll metabolism: 17, 24
- Phenylalanine metabolism: 15, 14
- Nicotinate and nicotinamide metabolism: 15, 16
- One carbon pool by folate: 14, 12
- Alanine, aspartate and glutamate metabolism: 14, 20
- Folate biosynthesis: 13, 9
- Lipopolysaccharide biosynthesis: 13, 18
- Valine, leucine and isoleucine degradation: 13, 10
- Arginine and proline metabolism: 12, 18
- Citrate cycle (TCA cycle): 12, 15
- Starch and sucrose metabolism: 11, 15
- Galactose metabolism: 11, 15
- Pantothenate and CoA biosynthesis: 11, 9
- Pentose phosphate pathway: 11, 11
- Terpenoid backbone biosynthesis: 11, 7
- Riboflavin metabolism: 10, 11
- Lysine biosynthesis: 9, 12
- Tryptophan metabolism: 8, 7
- Vitamin B6 metabolism: 8, 5
- Peptidoglycan biosynthesis: 8, 9
- Fructose and mannose metabolism: 7, 10
- Glutathione metabolism: 7, 10
- Drug metabolism - other enzymes: 7, 7
- Thiamine metabolism: 7, 8
- Pyruvate metabolism: 7, 11
- Biotin metabolism: 6, 5
- Nitrogen metabolism: 6, 12
- Streptomycin biosynthesis: 6, 7
- Sphingolipid metabolism: 5, 9
- Selenocompound metabolism: 5, 18
- Methane metabolism: 5, 7
- Limonene and pinene degradation: 5, 2
- Pentose and glucuronate interconversions: 5, 5
- Chlorocyclohexane and chlorobenzene degradation: 5, 3
- Primary bile acid biosynthesis: 5, 1
- Glycerolipid metabolism: 5, 8
- Carotenoid biosynthesis: 5, 1
- Monoterpenoid biosynthesis: 4, 1
- Toluene degradation: 4, 4
- D-Glutamine and D-glutamate metabolism: 4, 5
- Sulfur metabolism: 4, 3
- Aminobenzoate degradation: 3, 4
- Glyoxylate and dicarboxylate metabolism: 3, 5
- Ether lipid metabolism: 3, 2
- Benzoate degradation: 3, 2
- Nitrotoluene degradation: 3, 2
- Cyanoamino acid metabolism: 3, 8
- Taurine and hypotaurine metabolism: 3, 5
- Propanoate metabolism: 3, 4
- Inositol phosphate metabolism: 3, 4
- Histidine metabolism: 3, 4
- Tyrosine metabolism: 3, 2
- Fluorobenzoate degradation: 2, 3
- Arachidonic acid metabolism: 2, 1
- Phenylpropanoid biosynthesis: 2, 7
- beta-Alanine metabolism: 2, 2
- Aminoacyl-tRNA biosynthesis: 2, 1
- Carbon fixation in photosynthetic organisms: 2, 4
- D-Alanine metabolism: 2, 3
- archaetidylserine and archaetidylethanolamine biosynthesis: 2, 0
- pyoverdine I biosynthesis: 2, 0
- lactose degradation II: 1, 5
- Styrene degradation: 1, 3
- Glycosphingolipid biosynthesis - ganglio series: 1, 7
- Butanoate metabolism: 1, 1
- Ascorbate and aldarate metabolism: 1, 1
- Chloroalkane and chloroalkene degradation: 1, 2
- pyruvate fermentation to acetate and lactate I: 1, 5
- superpathway of cytosolic glycolysis (plants), pyruvate dehydrogenase and TCA cycle: 1, 5
- superpathway of seleno-compound metabolism: 1, 2
- superpathway of (Kdo)2-lipid A biosynthesis: 1, 1
- Biosynthesis of unsaturated fatty acids: 1, 6
- Flavone and flavonol biosynthesis: 1, 1
- Geraniol degradation: 1, 1
- Synthesis and degradation of ketone bodies: 1, 1
- Lipoic acid metabolism: 1, 2
- N-Glycan biosynthesis: 1, 4
- Kdo transfer to lipid IVA III (Chlamydia): 1, 2
- Polyketide sugar unit biosynthesis: 1, 1
- enterobacterial common antigen biosynthesis: 1, 2
- Biosynthesis of type II polyketide backbone: 1, 1
- molybdenum cofactor biosynthesis: 1, 2
- Carbon fixation pathways in prokaryotes: 1, 1
- Fatty Acid Degradation: 1, 2
- fatty acid beta-oxidation II (peroxisome): 1, 2
- Biosynthesis of ansamycins: 1, 2
- cyanate degradation: 1, 1
- C5-Branched dibasic acid metabolism: 1, 2
- L-lysine biosynthesis I: 1, 0
- iron reduction and absorption: 1, 0
- L-methionine biosynthesis IV (archaea): 1, 0
- assimilatory sulfate reduction II: 1, 0
- superpathway of aromatic compound degradation via 3-oxoadipate: 1, 0
- nitrogen fixation II (flavodoxin): 1, 0
- L-leucine degradation I: 1, 0
- poly(ribitol phosphate) wall teichoic acid biosynthesis I (B. subtilis): 1, 0
- Valine, leucine and isoleucine biosynthesis: 1, 0
- rubber biosynthesis: 1, 0
- indole-3-acetate degradation: 1, 0
- catechol degradation to 2-hydroxypentadienoate I: 1, 0
- hydrogen production I: 1, 0
- 1,3-propanediol biosynthesis (engineered): 1, 0

Biomass reaction Biomass Reaction: 0.4 Protein biosynthesis + 0.15 RNA transcription + 0.05 DNA replication + 0.05 Lipid + 0.2 Cell Wall polymer + 0.2 Cofactor Pool + 20 H2O + 20 ATP => Biomass + 20 ADP + 20 Phosphate